PpGpp biosynthesis in Auraticoccus cholistanensis

Class: Purine metabolism. Proteins placed by automatic annotation (unreviewed entries).

Sub-pathway: ppGpp from GTP
Step 1 of 2: GTP diphosphokinase (EC 2.7.6.5). Genes: GC722_07930 (A0A6A9V0T9)
  GTP + ATP = guanosine 3'-diphosphate 5'-triphosphate + AMP [RHEA:22088]
